Organism: Triticum aestivum
Source: MapMan bin assignment (PLAZA 5.0)

Biosynthesis (489):
LOC100192183, LOC100415845, LOC123038620, LOC123038900, LOC123040259, LOC123040261, LOC123040265, LOC123041365, LOC123041455, LOC123043500, LOC123044105, LOC123044160, LOC123044204, LOC123044397, LOC123044680, LOC123045378, LOC123045379, LOC123045593, LOC123045687, LOC123045713, LOC123046344, LOC123046404, LOC123046726, LOC123046795, LOC123046970,
LOC123047096, LOC123047097, LOC123047183, LOC123047288, LOC123047518, LOC123048427, LOC123048428, LOC123048429, LOC123048811, LOC123048926, LOC123049358, LOC123049436, LOC123049559, LOC123050354, LOC123050824, LOC123051364, LOC123051635, LOC123052040, LOC123052079, LOC123052261, LOC123052367, LOC123052547, LOC123052549, LOC123053220, LOC123053221,
LOC123053432, LOC123053560, LOC123053586, LOC123054197, LOC123054249, LOC123054635, LOC123054651, LOC123054800, LOC123054911, LOC123054912, LOC123054913, LOC123054920, LOC123054990, LOC123055029, LOC123055095, LOC123055314, LOC123055569, LOC123057120, LOC123057652, LOC123057852, LOC123059574, LOC123059834, LOC123060166, LOC123060240, LOC123060717,
LOC123060988, LOC123061105, LOC123061226, LOC123061334, LOC123061812, LOC123062026, LOC123062039, LOC123062152, LOC123062208, LOC123062592, LOC123062770, LOC123063199, LOC123064221, LOC123064487, LOC123064488, LOC123064535, LOC123064856, LOC123066121, LOC123066270, LOC123066662, LOC123066916, LOC123067258, LOC123068277, LOC123068717, LOC123068744,
LOC123069152, LOC123069600, LOC123069691, LOC123069752, LOC123069867, LOC123069957, LOC123070244, LOC123070730, LOC123070763, LOC123070879, LOC123070948, LOC123071410, LOC123071594, LOC123072106, LOC123073544, LOC123074822, LOC123075872, LOC123076318, LOC123076833, LOC123076902, LOC123076906, LOC123077176, LOC123077212, LOC123077247, LOC123078087,
LOC123078177, LOC123078367, LOC123078414, LOC123078914, LOC123079133, LOC123079138, LOC123079151, LOC123079267, LOC123079750, LOC123079940, LOC123080390, LOC123080685, LOC123082841, LOC123083372, LOC123083898, LOC123084736, LOC123084884, LOC123084953, LOC123085100, LOC123085147, LOC123085178, LOC123085230, LOC123085316, LOC123085324, LOC123085371,
LOC123085481, LOC123085537, LOC123085538, LOC123085576, LOC123085627, LOC123085657, LOC123086069, LOC123086780, LOC123086820, LOC123087067, LOC123087362, LOC123087631, LOC123088111, LOC123090570, LOC123090897, LOC123091148, LOC123091197, LOC123091398, LOC123092032, LOC123092454, LOC123092497, LOC123092565, LOC123092669, LOC123092717, LOC123092727,
LOC123092781, LOC123092844, LOC123092890, LOC123092940, LOC123093127, LOC123093205, LOC123093358, LOC123093463, LOC123093544, LOC123093638, LOC123093639, LOC123093865, LOC123095612, LOC123095925, LOC123096129, LOC123096152, LOC123096188, LOC123096367, LOC123097358, LOC123097688, LOC123097778, LOC123097812, LOC123097813, LOC123097867, LOC123097973,
LOC123098015, LOC123098022, LOC123098079, LOC123098169, LOC123098214, LOC123098400, LOC123098468, LOC123098630, LOC123098744, LOC123098815, LOC123098899, LOC123098900, LOC123099089, LOC123100031, LOC123100106, LOC123102066, LOC123102264, LOC123102318, LOC123102524, LOC123102643, LOC123102660, LOC123103026, LOC123103220, LOC123103246, LOC123103256,
LOC123103441, LOC123103792, LOC123104614, LOC123104876, LOC123104911, LOC123105106, LOC123105414, LOC123105415, LOC123105418, LOC123105773, LOC123105839, LOC123105841, LOC123106048, LOC123106100, LOC123106921, LOC123108016, LOC123108041, LOC123108044, LOC123110058, LOC123110159, LOC123110172, LOC123110477, LOC123110705, LOC123110831, LOC123110845,
LOC123111103, LOC123111229, LOC123111435, LOC123111561, LOC123111639, LOC123112019, LOC123112068, LOC123112886, LOC123113163, LOC123113202, LOC123113398, LOC123113658, LOC123113684, LOC123113685, LOC123113689, LOC123114072, LOC123114304, LOC123117220, LOC123119189, LOC123119218, LOC123119451, LOC123119500, LOC123119712, LOC123119832, LOC123119853,
LOC123120509, LOC123120553, LOC123120877, LOC123121015, LOC123121084, LOC123121568, LOC123122392, LOC123122682, LOC123122724, LOC123122915, LOC123123211, LOC123123214, LOC123123463, LOC123123566, LOC123123794, LOC123123914, LOC123124488, LOC123125767, LOC123125768, LOC123127641, LOC123127668, LOC123127898, LOC123127945, LOC123128045, LOC123128123,
LOC123128149, LOC123128181, LOC123128229, LOC123128257, LOC123128364, LOC123128436, LOC123128760, LOC123129216, LOC123130632, LOC123130633, LOC123131536, LOC123131953, LOC123132103, LOC123132276, LOC123132477, LOC123133511, LOC123134544, LOC123134874, LOC123135275, LOC123135734, LOC123135973, LOC123136321, LOC123136546, LOC123137433, LOC123137736,
LOC123137826, LOC123137917, LOC123137945, LOC123137999, LOC123138095, LOC123138216, LOC123139380, LOC123140137, LOC123143470, LOC123143836, LOC123144007, LOC123144053, LOC123144757, LOC123144779, LOC123144990, LOC123145044, LOC123145139, LOC123145213, LOC123145245, LOC123145281, LOC123145358, LOC123145478, LOC123146368, LOC123147441, LOC123147551,
LOC123147855, LOC123147895, LOC123148443, LOC123148531, LOC123148532, LOC123149077, LOC123149377, LOC123149505, LOC123150233, LOC123150324, LOC123150771, LOC123150984, LOC123151922, LOC123152050, LOC123152706, LOC123153596, LOC123154437, LOC123155556, LOC123156075, LOC123156316, LOC123157116, LOC123157147, LOC123157323, LOC123157897, LOC123159608,
LOC123159904, LOC123160230, LOC123160296, LOC123160557, LOC123160685, LOC123160985, LOC123161104, LOC123161907, LOC123162605, LOC123163666, LOC123164033, LOC123165289, LOC123165567, LOC123165688, LOC123165722, LOC123165959, LOC123166424, LOC123166526, LOC123166534, LOC123166656, LOC123166939, LOC123166998, LOC123167155, LOC123168806, LOC123169012,
LOC123169064, LOC123179822, LOC123180290, LOC123180471, LOC123181337, LOC123181384, LOC123181598, LOC123181653, LOC123181675, LOC123181697, LOC123181902, LOC123181943, LOC123182128, LOC123182224, LOC123182766, LOC123182911, LOC123182941, LOC123182998, LOC123183213, LOC123183269, LOC123183324, LOC123184451, LOC123184453, LOC123185184, LOC123185528,
LOC123186728, LOC123187312, LOC123187801, LOC123187908, LOC123188140, LOC123188429, LOC123189132, LOC123189133, LOC123189134, LOC123189339, LOC123189465, LOC123189760, LOC123190014, LOC123190088, LOC123190103, LOC123190136, LOC123190436, LOC123190496, LOC123190643, LOC123190747, LOC123190758, LOC123190759, LOC123190760, LOC123190806, LOC123190842,
LOC123190947, LOC123191140, LOC543047, LOC543181, LOC543217, LOC543218, LOC543224, LOC543409, LOC606323, LOC606347, LOC606350, LOC606368, TraesCS1B03G0315200, TraesCS1B03G1060600, TraesCS1D03G0200400, TraesCS2A03G1190400, TraesCS2B03G0154800, TraesCS2B03G0425200, TraesCS2B03G1348500, TraesCS2B03G1351400, TraesCS3A03G0083500, TraesCS3A03G0144100, TraesCS3A03G0187800, TraesCS3B03G0185300, TraesCS3B03G0756500,
TraesCS3D03G0130300, TraesCS3D03G0166700, TraesCS3D03G0961100, TraesCS4A03G0052400, TraesCS4A03G0544400, TraesCS4A03G1149500, TraesCS4B03G0522600, TraesCS4B03G0736600, TraesCS5B03G0163300, TraesCS5B03G1093400, TraesCS6B03G0205500, TraesCS6B03G0798100, TraesCS7A03G0068200, TraesCS7B03G0194000

Degradation (258):
LOC123099089, LOC123180232, LOC123119186, LOC123102260, LOC123101145, LOC123093828, LOC123085100, LOC123122197, LOC123176496, LOC123070308, LOC123058625, LOC123190536, LOC123128624, LOC123091579, LOC123087766, LOC123108104, LOC123145804, LOC123049791, LOC123104422, TraesCS4B03G0985700, LOC123132410, LOC123152137, LOC123144979, LOC123069663, LOC123143144,
LOC123110484, LOC123145756, TraesCS6D03G0285100, TraesCS5B03G0141600, LOC123181598, LOC123131723, LOC123069953, LOC123150173, LOC123090864, LOC123039698, LOC123138725, LOC123051674, LOC123186364, LOC123043237, LOC123154424, LOC123167180, LOC123054685, LOC123098169, LOC123101854, LOC123109698, LOC123062969, TraesCS3D03G0033900, LOC123190141, LOC123065830, LOC123082934,
LOC123042444, LOC123181172, LOC543412, LOC123044889, LOC123182310, LOC123164099, LOC123088070, LOC123165942, LOC123114166, LOC123151102, LOC123147760, LOC123066046, LOC123093808, LOC123136555, LOC123137747, LOC123100610, LOC123093865, LOC123190088, LOC123135573, LOC123046715, LOC123164970, LOC123134874, TraesCS3B03G0041300, LOC123111970, LOC123099040,
LOC123132585, LOC123089572, LOC123087098, LOC123136500, LOC123100744, LOC100682406, LOC123097263, LOC123132659, LOC123050141, LOC123147744, LOC123076403, LOC123048404, LOC123164297, LOC123069030, LOC123095926, LOC123144206, LOC100682496, LOC123152136, LOC123165529, LOC123061718, LOC123060482, LOC123130489, LOC123104423, LOC123144062, LOC123112719,
LOC123127675, LOC123078313, LOC123065731, LOC123091068, LOC123186363, LOC100682438, LOC123128669, LOC123127641, LOC123119443, LOC123183129, LOC123075096, LOC123189229, LOC123083250, LOC123105703, LOC123086471, LOC123114079, LOC123102270, LOC123127713, LOC123058708, LOC123152529, LOC123050389, LOC123110466, TraesCS6A03G0978400, LOC123187273, LOC123181337,
LOC123111262, LOC123159605, LOC123176343, LOC123140705, LOC123170723, LOC123083251, LOC123143993, LOC123110432, LOC123190424, LOC123111084, LOC123042445, LOC123125052, LOC123100747, LOC123061320, LOC123170831, LOC123162344, LOC123058891, LOC123120269, LOC123134337, LOC123161053, LOC123073828, LOC123089852, LOC123092890, LOC123165172, LOC123064834,
LOC123189889, LOC123146162, LOC123051635, LOC123091651, LOC123133984, LOC123186365, LOC123180227, LOC123140027, LOC123132412, LOC123190180, LOC123121538, LOC123159992, LOC123103077, LOC123180973, LOC123046344, LOC123146288, LOC123136488, LOC123106379, LOC123182311, LOC123136503, LOC123078433, LOC123123658, LOC123119456, LOC123048811, LOC123054197,
LOC123106048, LOC123078147, LOC123039787, LOC123181604, LOC123133131, LOC123136751, LOC123120132, LOC123119439, LOC123108145, LOC123038886, LOC123136622, LOC123144134, LOC123088644, LOC123105991, LOC123135275, LOC123071809, LOC123054000, LOC123051321, LOC123086460, LOC123148371, LOC123069969, LOC123142317, LOC123085991, LOC123120464, LOC123163068,
LOC123165077, LOC543101, LOC123078759, LOC123156993, LOC123125516, TraesCS4B03G0982300, LOC123136487, LOC123068463, LOC123102257, LOC123061072, LOC123114035, LOC123102909, LOC123132420, LOC123111194, LOC123167292, LOC123136727, LOC123108417, LOC123132549, LOC123096600, LOC123049974, LOC123172606, LOC123187054, LOC123054564, LOC123079307, LOC123059564,
TraesCS6D03G0551000, LOC123154591, LOC123105984, LOC123054284, LOC123169195, LOC123077557, LOC123132484, LOC123103024, LOC123050388, LOC123041826, LOC123149126, LOC123168788, LOC123061159, LOC123051740, TraesCS6A03G0335600, LOC123129123, LOC123151952, LOC123138505, LOC123074898, LOC123141353, LOC542890, LOC123144236, LOC123122198, LOC123046120, LOC123189255,
LOC123181443, LOC123180603, LOC543057, LOC123123525, LOC123067684, LOC123181610, TraesCS7D03G0902700, LOC123124488

Racemization (16):
- LOC123065332 (uncharacterized isomerase BH0283)
- LOC123046374 (serine racemase)
- LOC123061054 (uncharacterized isomerase BH0283)
- LOC123078119 (uncharacterized isomerase BH0283)
- LOC123098883 (uncharacterized isomerase BH0283-like)
- LOC123049764 (serine racemase)
- LOC123061046 (uncharacterized isomerase BH0283)
- LOC123061052 (uncharacterized isomerase BH0283)
- LOC123190110 (serine racemase)
- LOC123074451 (uncharacterized isomerase BH0283)
- LOC123078125 (uncharacterized isomerase BH0283)
- LOC123065331 (uncharacterized isomerase BH0283)
- LOC123078120 (uncharacterized isomerase BH0283)
- LOC123168291 (uncharacterized isomerase BH0283)
- LOC123069637 (uncharacterized isomerase BH0283)
- TraesCS3A03G0438400

MapMan bin: Amino acid metabolism
Identifier: 4
Child terms with annotated genes: Amino acid metabolism > biosynthesis (489); Amino acid metabolism > degradation (258); Amino acid metabolism > amino acid racemization (16)
